β-alanine biosynthesis II

Organism: Zea mays HP301
Source: MaizeGDB_E2P2_HP301 E2P2 pathway table (computationally predicted pathway/genome database)

Identifier: PWY-3941
Synonyms: β-alanine biosynthesis from proprionate
Pathway class: β Alanine Biosynthesis
Evidence in the reference record: curator inference

Summary (from the reference record of this pathway):
General information: The existence of a biosynthetic pathway from propionate leading to the formation of β-alanine has been shown to exist in bacteria and plants [PMID 13905315]. In several plants, the synthesis of β-alanine from propionate has been shown by radiotracer ([14C]-propionate) experiments [PMID 13905315]. The exact intermediate steps of the biosynthesis are uncertain and almost no enzyme information is available for this pathway at the time of this review.

Reactions in order:
1. coenzyme A + propanoate + ATP => propanoyl-CoA + diphosphate + AMP (EC 6.2.1.17; PROPIONATE--COA-LIGASE-RXN)
   enzyme: propionate--CoA ligase, encoded by Zm00027ab316420
2. propanoyl-CoA + an oxidized electron-transfer flavoprotein + H+ => acryloyl-CoA + a reduced electron-transfer flavoprotein (EC 1.3.8.1; PROPCOASYN-RXN)
   no enzyme is linked to this step in the database
3. acryloyl-CoA + H2O <=> 3-hydroxypropanoyl-CoA (EC 4.2.1.116; RXN-6383)
   enzyme: 3-hydroxypropionyl-CoA dehydratase, encoded by Zm00027ab254050
4. 3-hydroxypropanoyl-CoA + H2O => H+ + 3-hydroxypropanoate + coenzyme A (EC 3.1.2.4; RXN-6384)
   enzyme: 3-hydroxyisobutyryl-CoA hydrolase, encoded by Zm00027ab022950, Zm00027ab116780, Zm00027ab116840, Zm00027ab155490, Zm00027ab322950, Zm00027ab391080, Zm00027ab415530
5. 3-hydroxypropanoate + NAD+ => 3-oxopropanoate + NADH + H+ (EC 1.1.1.59; 3-HYDROXYPROPIONATE-DEHYDROGENASE-RXN)
   no enzyme is linked to this step in the database
6. 3-oxopropanoate + L-alanine => β-alanine + pyruvate (EC 2.6.1.18; 2.6.1.18-RXN)
   no enzyme is linked to this step in the database

Genes (9): Zm00027ab316420, Zm00027ab254050, Zm00027ab022950, Zm00027ab116780, Zm00027ab116840, Zm00027ab155490, Zm00027ab322950, Zm00027ab391080, Zm00027ab415530
